# Starch and sucrose metabolism - Bacillus kandeliae
KEGG pathway bkn00500
Organism: Bacillus kandeliae (Prokaryotes > Bacteria > Bacilli > Bacillus)
Derived from the reference map by orthology, which does not show that the pathway is active here.
Only part of this genome's gene assignments is listed here.
Class: Metabolism > Carbohydrate metabolism

Glycogen biosynthesis, glucose-1P => glycogen/starch (module M00854, complete in this genome)
1) D-Glucose 1-phosphate => UDP-glucose. UTP + D-Glucose 1-phosphate <=> Diphosphate + UDP-glucose (R00289, EC 2.7.7.9). Catalysed by UTP--glucose-1-phosphate uridylyltransferase: galU (WDJ61_02115).
2) UDP-glucose => Amylose. Reaction R00292.
3) From the substrate of step 1: D-Glucose 1-phosphate => ADP-glucose. Reaction R00948.
4) ADP-glucose => Amylose. ADP-glucose + Amylose <=> ADP + Amylose (R02421, EC 2.4.1.21). Catalysed by starch synthase: glgA (WDJ61_14170).
5) Amylose <=> Starch (R02110, EC 2.4.1.18). Catalysed by 1,4-alpha-glucan branching enzyme: glgB (WDJ61_14185).

Further reactions
* Starch => D-Glucose 1-phosphate. Starch + Orthophosphate <=> Amylose + D-Glucose 1-phosphate (R02111, EC 2.4.1.1). Catalysed by glycogen phosphorylase: WDJ61_14165; pullulanase: pulA (WDJ61_13945).
* Cellobiose => D-Glucose. Cellobiose + H2O <=> 2 D-Glucose (R00306, EC 3.2.1.21). Catalysed by beta-glucosidase: WDJ61_18195.
* Cellodextrin => Cellobiose + D-Glucose. Cellodextrin + (n-2) H2O <=> (n-2) D-Glucose + Cellobiose (R02887, EC 3.2.1.21). Catalysed by beta-glucosidase: WDJ61_18195.
* beta-D-Glucoside => D-Glucose. beta-D-Glucoside + H2O <=> D-Glucose + ROH (R03527, EC 3.2.1.21). Catalysed by beta-glucosidase: WDJ61_18195.

Modules complete in this genome
* Glycogen biosynthesis, glucose-1P => glycogen/starch (M00854)
